Organism: Panicum hallii
Source: MapMan bin assignment (PLAZA 5.0)

Methyl-tetrahydrofolate-dependent synthase (2):
Pahal.3G503700, Pahal.9G146700

MapMan bin: Amino acid metabolism > biosynthesis > aspartate family > aspartate-derived amino acids > methionine > L-homocysteine S-methyltransferase activities
Identifier: 4.1.2.2.6.2
Parent bin: Amino acid metabolism > biosynthesis > aspartate family > aspartate-derived amino acids > methionine
Child terms with annotated genes: Amino acid metabolism > biosynthesis > aspartate family > aspartate-derived amino acids > methionine > L-homocysteine S-methyltransferase activities > methyl-tetrahydrofolate-dependent methionine synthase (2)
